superpathway of glyoxylate bypass and TCA

Organism: Dokdonia sp. MED134
Source: GCF_000152925Cyc (gene list; steps from MetaCyc) (computationally predicted pathway/genome database)

Reactions in order:
[TCA cycle I (prokaryotic)]
1. fumarate + H2O <=> (S)-malate (EC 4.2.1.2; FUMHYDR-RXN)
   follows step 10
2. (S)-malate + NAD+ <=> oxaloacetate + NADH + H+ (EC 1.1.1.37; MALATE-DEH-RXN)
3. an electron-transfer quinone + (S)-malate [in] <=> an electron-transfer quinol + oxaloacetate [in] (EC 1.1.5.4; MALATE-DEHYDROGENASE-ACCEPTOR-RXN; location: inner membrane (sensu Gram-negative Bacteria))
   follows step 1
4. acetyl-CoA + H2O + oxaloacetate => citrate + coenzyme A + H+ (EC 2.3.3.3, 2.3.3.16, 2.3.3.1; CITSYN-RXN)
   follows step 2
5. citrate <=> cis-aconitate + H2O (EC 4.2.1.3; ACONITATEDEHYDR-RXN)
6. cis-aconitate + H2O <=> D-threo-isocitrate (EC 4.2.1.3; ACONITATEHYDR-RXN)
7. D-threo-isocitrate + NADP+ <=> 2-oxoglutarate + CO2 + NADPH (EC 1.1.1.42; ISOCITDEH-RXN)
8. 2-oxoglutarate + coenzyme A + NAD+ => succinyl-CoA + CO2 + NADH (EC 1.2.1.105; 2OXOGLUTARATEDEH-RXN)
9. succinyl-CoA + ADP + phosphate <=> succinate + coenzyme A + ATP (EC 6.2.1.5; SUCCCOASYN-RXN)
10. an electron-transfer quinone + succinate [in] <=> an electron-transfer quinol + fumarate [in] (EC 1.3.5.1; RXN-14971; location: inner membrane (sensu Gram-negative Bacteria))
[glyoxylate cycle]
11. D-threo-isocitrate => glyoxylate + succinate (EC 4.1.3.1; ISOCIT-CLEAV-RXN)
   follows step 6
12. acetyl-CoA + H2O + glyoxylate => H+ + (S)-malate + coenzyme A (EC 2.3.3.9; MALSYN-RXN)

Genes (14): MED134_RS05545, MED134_RS05540, MED134_RS00265, MED134_RS13495, MED134_RS07635, MED134_RS12385, MED134_RS00865, MED134_RS01760, MED134_RS13925, MED134_RS11265, MED134_RS12780, sdhA, MED134_RS11000, MED134_RS10990

Identifier: TCA-GLYOX-BYPASS
Part of: superpathway of glycolysis, pyruvate dehydrogenase, TCA, and glyoxylate bypass
Sub-pathways: TCA cycle I (prokaryotic); glyoxylate cycle
Expected taxonomic range: Archaea; Bacteria
Key reactions: isocitrate lyase; malate synthase G; 2-oxoglutarate dehydrogenase complex
